L-cysteine biosynthesis in Ornithinicoccus hortensis

Class: Amino-acid biosynthesis. Proteins placed by automatic annotation (unreviewed entries).

Sub-pathway: L-cysteine from L-homocysteine and L-serine
Step 1 of 2: cystathionine beta-synthase (EC 4.2.1.22). Genes: FB467_2080 (A0A542YSN1)
  L-homocysteine + L-serine = L,L-cystathionine + H2O [RHEA:10112]
